L-threonine biosynthesis in Acidithiobacillus ferridurans

Class: Amino-acid biosynthesis. Proteins placed by automatic annotation (unreviewed entries).

Sub-pathway: L-threonine from L-aspartate
Step 1 of 5: aspartate kinase (EC 2.7.2.4). Genes: AFERRID_16440 (A0A2Z6IJ38)
  L-aspartate + ATP = 4-phospho-L-aspartate + ADP [RHEA:23776]
Step 2 of 5: aspartate-semialdehyde dehydrogenase (EC 1.2.1.11). Genes: asd (AFERRID_02200, A0A2Z6IEJ0)
  L-aspartate 4-semialdehyde + phosphate + NADP(+) = 4-phospho-L-aspartate + NADPH + H(+) [RHEA:24284]
Step 4 of 5: homoserine kinase (EC 2.7.1.39). Genes: thrB (AFERRID_16170, A0A2Z6IIW2)
  L-homoserine + ATP = O-phospho-L-homoserine + ADP + H(+) [RHEA:13985]
Step 5 of 5: threonine synthase (EC 4.2.3.1). Genes: AFERRID_17100 (A0A2Z6IIY0)
  O-phospho-L-homoserine + H2O = L-threonine + phosphate [RHEA:10840]

Not placed at a step:
Other members. Genes: AFERRID_17090 (A0A2Z6II23)
